293424.3 (emmamglass/bacterialvaginosis_interactions): Glutathione metabolism
Organism: uncultured Gardnerella sp.
3 reactions and 2 genes.
The model file names no subsystems; reactions are grouped by the subsystem or pathway that their identifiers have in BiGG, VMH, KEGG or MetaCyc, so a group may be only a fragment of its pathway.
Gene identifiers with a prefix, such as gva:HMPREF0424_1149, appear to be sequence matches in KEGG and can belong to other species.

1. Cytosol Aminopeptidase, EC 3.4.11.1, 3.4.11.2, 3.4.11.23
   R-S-Cysteinylglycine + H2O <=> Glycine + R-S-Alanine  (cytosol)
   Genes: gva:HMPREF0424_1149

2. L-cysteinylglycine dipeptidase, EC 3.4.11.1, 3.4.11.2, 3.4.11.23
   Cys-Gly + H2O <=> L-Cysteine + Glycine  (cytosol)
   Genes: gva:HMPREF0424_1149

3. S-adenosylmethioninamine:cadaverine 3-aminopropyltransferase, EC 2.5.1.16
   Cadaverine + S-Adenosylmethioninamine <=> Aminopropylcadaverine + H+ + 5-Methylthioadenosine  (cytosol)
   Genes: dat:HRM2_06250

Genes: gva:HMPREF0424_1149, dat:HRM2_06250